Glycerol degradation via glycerol kinase pathway in Eolophus roseicapilla

Class: Polyol metabolism. Proteins placed by automatic annotation (unreviewed entries).

Other members. Genes: Gk_0 (EOLROS_R12877, A0A851XVT1), Gk_1 (EOLROS_R09650, A0A851YAD0)
